UMP biosynthesis via salvage pathway in Blautia obeum

Class: Pyrimidine metabolism. Proteins placed by automatic annotation (unreviewed entries).

Sub-pathway: uracil from uridine (phosphorylase route)
Step 1 of 1: uridine phosphorylase (EC 2.4.2.3); pyrimidine-nucleoside phosphorylase (EC 2.4.2.2). Genes: udp (ROSSTS7063_00661, A0A564SJE0)
  uridine + phosphate = alpha-D-ribose 1-phosphate + uracil [RHEA:24388]

Sub-pathway: UMP from uracil
Step 1 of 1: uracil phosphoribosyltransferase (EC 2.4.2.9). Genes: upp (ROSSTS7063_03274, A0A174DDU9)
  UMP + diphosphate = 5-phospho-alpha-D-ribose 1-diphosphate + uracil [RHEA:13017]
